Solute transport > carrier-mediated transport > MFS superfamily > phosphate transporter (PHT1)
Zostera marina, MapMan bin assignment (PLAZA 5.0)

Identifier: 24.2.2.6
Parent bin: Solute transport > carrier-mediated transport > MFS superfamily

Genes assigned to this bin (8):
- Zosma01g24550
- Zosma06g17710
- Zosma04g05090
- Zosma06g29300
- Zosma03g01820
- Zosma04g20100
- Zosma03g01810
- Zosma05g32160
